Fatty Acid Degradation in Thalassobius mediterraneus CECT 5383
Subsystem of EMBL GEMs Thalassobius mediterraneus CECT 5383, a genome-scale metabolic model of Thalassobius mediterraneus CECT 5383. It holds 3 reactions and 3 genes.
The model file names no subsystems; reactions are grouped by the subsystem or pathway that their identifiers have in BiGG, VMH, KEGG or MetaCyc, so a group may be only a fragment of its pathway.

- Crotonoyl-CoA + H+ + NADH => Butanoyl-CoA + NAD+ in the cytosol. Acyl-CoA dehydrogenase (butanoyl-CoA) (EC 1.3.99.2), encoded by WP_058319487.1.
- H+ + Trans-Hex-2-enoyl-CoA + NADH => Hexanoyl-CoA (n-C6:0CoA) + NAD+ in the cytosol. Acyl-CoA dehydrogenase (hexanoyl-CoA) (EC 1.3.1.44), encoded by WP_058319487.1.
- ATP + CoA + Tetradecanoate (n-C14:0) => AMP + Diphosphate + Tetradecanoyl-CoA (n-C14:0CoA) in the cytosol. Fatty acid  CoA ligase  tetradecanoate, encoded by WP_058318819.1 or WP_058319154.1.